Phospholipid biosynthesis in Kineobactrum salinum M2

Genome GCF_010669285.1 (Gammaproteobacteria); 7 of 8 orthologous groups present.

- PlsB, Glycerol-3-phosphate O-acyltransferase (COG2937; EC 2.3.1.15): G3T16_RS07215 (WP_163494463.1, 388 aa), G3T16_RS08105 (WP_163494608.1, 785 aa)
- PlsC, 1-acyl-sn-glycerol-3-phosphate acyltransferase (COG0204; EC 2.3.1.51): G3T16_RS02435 (WP_163493675.1, 488 aa), G3T16_RS02465 (WP_232059231.1, 305 aa), G3T16_RS08100 (WP_163494607.1, 556 aa), G3T16_RS19435 (WP_163496676.1, 255 aa)
- CdsA, CDP-diglyceride synthetase (COG0575; EC 2.7.7.41): G3T16_RS16105 (WP_163496125.1, 278 aa)
- Cls, Phosphatidylserine/phosphatidylglycerophosphate/cardiolipin synthase (COG1502; EC 2.7.8.8): G3T16_RS14480 (WP_163495856.1, 480 aa), G3T16_RS15815 (WP_163496072.1, 385 aa)
- PgsA, Phosphatidylglycerophosphate synthase (COG0558; EC 2.7.8.5): G3T16_RS20195 (WP_163497203.1, 184 aa)
- PgpA, Phosphatidylglycerophosphatase A (COG1267; EC 3.1.3.27): G3T16_RS12755 (WP_163495586.1, 166 aa)
- PgpB, Membrane-associated phospholipid phosphatase (COG0671; EC 3.1.3.27): G3T16_RS10370 (WP_197911635.1, 176 aa)
Not found in this genome: Psd (COG0688)
